# Aeromicrobium sp. A1-2

Carbohydrate-active enzymes of this genome, by CAZy family (locus or protein name [GenBank protein]).
Taxonomy ID: 2107713
Lineage: cellular organisms; Bacteria; Bacillati; Actinomycetota; Actinomycetes; Propionibacteriales; Nocardioidaceae; Aeromicrobium; unclassified Aeromicrobium
Glycoside Hydrolases (GH) in 16 proteins; GlycosylTransferases (GT) in 30 proteins; Carbohydrate Esterases (CE) in 3 proteins; Carbohydrate-Binding Modules (CBM) in 5 proteins

GH5
  C6I20_12985 [AXT86007.1]
GH13
  C6I20_10200 [AXT85525.1]
  C6I20_10235 (TreY) [AXT85532.1]
  C6I20_10195 (TreS) [AXT85524.1]
GH16
  C6I20_06810 [AXT84927.1]
  C6I20_14715 [AXT86307.1]
GH65
  C6I20_15140 [AXT86955.1]
GH77
  C6I20_10245 (MalQ) [AXT85534.1]
GH178
  C6I20_10175 [AXT85520.1]
GH184
  C6I20_11415 [AXT85736.1]
GHnc
  C6I20_00830 [AXT83881.1]
  C6I20_14570 [AXT86942.1]
GT2
  C6I20_05205 [AXT84649.1]
  C6I20_03070 (MftF) [AXT84274.1]
  C6I20_00645 [AXT83848.1]
  C6I20_06990 [AXT84956.1]
  C6I20_11365 [AXT85727.1]
  C6I20_04390 [AXT84508.1]
  C6I20_12665 [AXT85950.1]
  C6I20_16520 [AXT86612.1]
  C6I20_12060 [AXT85846.1]
  C6I20_16830 [AXT86666.1]
  C6I20_12000 [AXT85836.1]
GT4
  C6I20_05980 [AXT84786.1]
  C6I20_05220 [AXT84652.1]
  C6I20_10165 [AXT85518.1]
  C6I20_12065 [AXT85847.1]
  C6I20_14235 [AXT86226.1]
  C6I20_14185 [AXT86217.1]
  C6I20_13195 (MshA) [AXT86047.1]
GT4+GTnc
  C6I20_12050 [AXT85844.1]
GT20
  C6I20_12820 [AXT85977.1]
GT26
  C6I20_09060 [AXT85320.1]
  C6I20_12085 [AXT86896.1]
GT28
  C6I20_05690 (MurG) [AXT84735.1]
GT39
  C6I20_12205 [AXT85871.1]
GT51
  C6I20_15630 [AXT86464.1]
  C6I20_14375 [AXT86250.1]
GT119
  C6I20_05685 (FtsW) [AXT84734.1]
  C6I20_15305 [AXT86406.1]
GTnc
  C6I20_14150 [AXT86210.1]
CE4
  C6I20_08530 [AXT85232.1]
CE14
  C6I20_11450 (MshB) [AXT85742.1]
CEnc
  C6I20_08185 [AXT85165.1]
CBM48+GH13
  C6I20_10185 [AXT85522.1]
  C6I20_10225 (TreZ) [AXT85530.1]
  C6I20_10205 (GlgX) [AXT85526.1]
  C6I20_10240 (GlgX) [AXT85533.1]
CBM50
  C6I20_11270 [AXT85711.1]